Starch and sucrose metabolism in Providencia huaxiensis
Subsystem of 2027290.27 (emmamglass/ProbioticsAndWomensHealth), a genome-scale metabolic model of Providencia huaxiensis. It holds 12 reactions and 13 genes.
The model file names no subsystems; reactions are grouped by the subsystem or pathway that their identifiers have in BiGG, VMH, KEGG or MetaCyc, so a group may be only a fragment of its pathway.
Identifiers like prq:CYG50_15370 are KEGG genes, often of other species, which seem to stand in for this genome's matching genes.

reaction | equation | compartment | EC | gene rule | PMID
rxn15449_c: Protein-N(pai)-phosphohistidine:sugar N(pai)-phosphotransferase | Maltose + Protein N-pros-phosphohistidine ⇌ maltose-6-phosphate + Protein histidine | cytosol | 2.7.1.69 | prq:CYG50_15370 or prg:RB151_027720 | -
rxn11965_c: rxn11965 | TRHL + Protein N-pros-phosphohistidine ⇌ Trehalose 6-phosphate + Protein histidine | cytosol | 2.7.1.69 | prg:RB151_027720 | -
rxn15604_c: R06212 | Sucrose + Protein N-pros-phosphohistidine ⇌ 6-Phosphosucrose + Protein histidine | cytosol | 2.7.1.69 | actc:CHIBA101_1241 or prq:CYG50_09940 | -
rxn30018_c: Beta-Fructofuranosidase | 6-Phosphosucrose + H2O ⇌ D-glucose-6-phosphate + D-Fructose | cytosol | 3.2.1.26 | kpj:N559_3834 | -
rxn31919_c: Sucrose-Phosphatase | H2O + 6-Phosphosucrose → Phosphate + Sucrose | cytosol | 3.1.3.24 | nwr:E3U44_09995 | -
rxn28256_c: R06088 | Sucrose + H2O ⇌ FRUCTOSE + ALPHA-D-GLUCOSE | cytosol | 3.2.1.20, 3.2.1.26, 3.2.1.48 | kpj:N559_3834 or sna:Snas_3307 or laci:CW733_16145 | -
rxn32595_c: maltose glucohydrolase | H2O + Maltose ⇌ 2 ALPHA-D-GLUCOSE | cytosol | 3.2.1.20 | sna:Snas_3307 or laci:CW733_16145 | -
rxn38344_c: Hexokinase | ATP + FRUCTOSE ⇌ ADP + H+ + 6-O-phosphonato-beta-D-fructofuranose | cytosol | 2.7.1.1, 2.7.1.4 | prq:CYG50_12155 | -
rxn06403_c: D-Glucoside glucohydrolase | D-Glucoside + H2O ⇌ ROH + D-Glucose | cytosol | 3.2.1.21 | noa:BKM31_32915 | -
rxn33580_c: Cellobiose Glucohydrolase | CELB + H2O ⇌ 2 beta-D-Glucose | cytosol | 3.2.1.21 | noa:BKM31_32915 | -
rxn01967_c: beta-D-Glucose 1-phosphate 1,6-phosphomutase | beta-D-Glucose 1-phosphate ⇌ beta-D-Glucose 6-phosphate | cytosol | 5.4.2.6 | chh:A0O34_14235 | -
rxn38824_c: UDP glucuronic epimerase | UDPglucuronate ⇌ UDPgalacturonate | cytosol | 5.1.3.6 | prq:CYG50_16350 or deo:CAY53_10930 | -

Genes: kpj:N559_3834, sna:Snas_3307, laci:CW733_16145, prq:CYG50_15370, prg:RB151_027720, noa:BKM31_32915, chh:A0O34_14235, nwr:E3U44_09995, prq:CYG50_16350, deo:CAY53_10930, actc:CHIBA101_1241, prq:CYG50_09940, prq:CYG50_12155